Methionine Metabolism in Acinetobacter tandoii DSM 14970 CIP 107469
Subsystem of EMBL GEMs Acinetobacter tandoii DSM 14970 CIP 107469, a genome-scale metabolic model of Acinetobacter tandoii DSM 14970 CIP 107469. It holds 18 reactions and 15 genes.
The model file names no subsystems; reactions are grouped by the subsystem or pathway that their identifiers have in BiGG, VMH, KEGG or MetaCyc, so a group may be only a fragment of its pathway.

- L-Cystathionine + H2O -> L-Homocysteine + Ammonium + Pyruvate in the cytosol. Cystathionine b-lyase (EC 4.4.1.8), encoded by WP_016168604.1 or WP_016168916.1.
- S-Adenosyl-L-homocysteine + H2O <-> Adenosine + L-Homocysteine in the cytosol. Adenosylhomocysteinase (EC 3.3.1.1), encoded by ahcY.
- S-Adenosyl-L-methionine + L-Homocysteine -> S-Adenosyl-L-homocysteine + H+ + L-Methionine in the cytosol. Homocysteine S-methyltransferase (EC 2.1.1.10), encoded by F4W09_RS03200.
- S-Adenosyl-L-homocysteine + H2O -> Adenine + S-Ribosyl-L-homocysteine in the cytosol. S-adenosylhomocysteine nucleosidase (EC 3.2.2.9), encoded by WP_016165708.1.
- S-Ribosyl-L-homocysteine -> 4,5-dihydroxy-2,3-pentanedione + L-Homocysteine in the cytosol. S-ribosylhomocysteine cleavage enzyme (EC 4.4.1.21), no gene assigned.
- 4,5-dihydroxy-2,3-pentanedione -> (2R,4S)-2-methyl-2,4-dihydroxydihydrofuran-3-one in the cytosol. 4,5-dihydroxy-2,3-pentanedione cyclization (spontaneous), spontaneous (no gene).
- H2O + (2R,4S)-2-methyl-2,4-dihydroxydihydrofuran-3-one -> (2R,4S)-2-methyl-2,3,3,4-tetrahydroxytetrahydrofuran in the cytosol. (2R,4S)-2-methyl-2,3,3,4-tetrahydroxytetrahydrofuran synthesis (spontaneous), spontaneous (no gene).
- L-Homocysteine + S-Methyl-L-methionine -> H+ + 2 L-Methionine in the cytosol. Homocysteine Methyltransferase (EC 2.1.1.10), encoded by F4W09_RS03200.
- ATP + H2O + L-Methionine -> S-Adenosyl-L-methionine + Phosphate + Diphosphate in the cytosol. Methionine adenosyltransferase (EC 2.5.1.6), encoded by WP_016167645.1.
- H2O + L-Methionine -> 2-Oxobutanoate + Ammonium + Methanethiol in the cytosol. Methionine g lyase (EC 4.4.1.11), encoded by WP_016166282.1.
- Hydrogen peroxide + L-Methionine -> H2O + L-Methionine Sulfoxide in the cytosol. Methionine oxidation (spontaneous), spontaneous (no gene).
- L-Methionine Sulfoxide + Reduced thioredoxin -> H2O + L-Methionine + Oxidized thioredoxin in the cytosol. L-methionine-S-oxide reductase (EC 1.8.4.14), encoded by msrA or (trxA and msrA) or (WP_016166252.1 and msrA).
- Hydrogen peroxide + L-Methionine -> H2O + L-methionine-R-sulfoxide in the cytosol. Methionine oxidation 2 (spontaneous), spontaneous (no gene).
- L-methionine-R-sulfoxide + Reduced thioredoxin -> H2O + L-Methionine + Oxidized thioredoxin in the cytosol. L-methionine-R-sulfoxide reductase (EC 1.8.4.14), encoded by msrA or (trxA and msrB) or (WP_016166252.1 and msrB).
- 5-Methyltetrahydrofolate + L-Homocysteine -> H+ + L-Methionine + 5,6,7,8-Tetrahydrofolate in the cytosol. Methionine synthase (EC 2.1.1.13), encoded by WP_026440864.1.
- 5-Methyltetrahydrofolate + L-Homocysteine -> L-Methionine + 5,6,7,8-Tetrahydrofolate in the cytosol. METS (EC 2.1.1.13), encoded by WP_026440864.1.
- Acetyl-CoA + L-Homoserine <-> CoA + O Acetyl L homoserine in the cytosol. Homoserine O trans acetylase (EC 2.3.1.31), encoded by WP_016168235.1 and metW.
- Hydrogen sulfide + O Acetyl L homoserine -> Acetate + H+ + L-Homocysteine in the cytosol. O acetylhomoserine  thiol  lyase (EC 2.5.1.49), encoded by WP_016168730.1.

Genes: ahcY, WP_016165708.1, WP_016168730.1, WP_016168604.1, WP_016168916.1, F4W09_RS03200, WP_016168235.1, metW, WP_016167645.1, WP_016166282.1, WP_026440864.1, msrA, trxA, WP_016166252.1, msrB